# Lipid metabolism > fatty acid biosynthesis > plastidial fatty acid synthase (ptFAS) system > ketoacyl-ACP synthase (ptKAS) activities

Organism: Salvia bowleyana
Source: MapMan bin assignment (PLAZA 5.0)

Lipid metabolism > fatty acid biosynthesis > plastidial fatty acid synthase (ptFAS) system > ketoacyl-ACP synthase (ptKAS) activities > ketoacyl-ACP synthase I (4):
SalBow1G7179, SalBow1G1807, SalBow8G0569, SalBow8G1768

Lipid metabolism > fatty acid biosynthesis > plastidial fatty acid synthase (ptFAS) system > ketoacyl-ACP synthase (ptKAS) activities > ketoacyl-ACP synthase II (3):
- SalBow5G4980
- SalBow6G4660
- SalBow6G1201

Lipid metabolism > fatty acid biosynthesis > plastidial fatty acid synthase (ptFAS) system > ketoacyl-ACP synthase (ptKAS) activities > ketoacyl-ACP synthase III (5):
- SalBow3G3020
- SalBow6G1354
- SalBow4G2256
- SalBow5G3979
- SalBow1G3248

Identifier: 5.1.4.2
Parent bin: Lipid metabolism > fatty acid biosynthesis > plastidial fatty acid synthase (ptFAS) system
Child terms with annotated genes: Lipid metabolism > fatty acid biosynthesis > plastidial fatty acid synthase (ptFAS) system > ketoacyl-ACP synthase (ptKAS) activities > ketoacyl-ACP synthase I (4); Lipid metabolism > fatty acid biosynthesis > plastidial fatty acid synthase (ptFAS) system > ketoacyl-ACP synthase (ptKAS) activities > ketoacyl-ACP synthase II (3); Lipid metabolism > fatty acid biosynthesis > plastidial fatty acid synthase (ptFAS) system > ketoacyl-ACP synthase (ptKAS) activities > ketoacyl-ACP synthase III (5)
